Organism: Clostridium thermopalmarium DSM 5974. Proteins placed by automatic annotation (unreviewed entries).

Member: glycine hydroxymethyltransferase (EC 2.1.2.1). Genes: glyA (CPAL_05920, A0A2T0AX69)
  (6R)-5,10-methylene-5,6,7,8-tetrahydrofolate + glycine + H2O = (6S)-5,6,7,8-tetrahydrofolate + L-serine [RHEA:15481]
Member: methylenetetrahydrofolate reductase (NADH) (EC 1.5.1.54); methylenetetrahydrofolate reductase [NAD(P)H] (EC 1.5.1.20). Genes: metF (CPAL_13260, A0A2T0ASI6)
  (6S)-5-methyl-5,6,7,8-tetrahydrofolate + NAD(+) = (6R)-5,10-methylene-5,6,7,8-tetrahydrofolate + NADH + H(+) [RHEA:19821]
Member: formate--tetrahydrofolate ligase (EC 6.3.4.3). Genes: fhs (CPAL_16130, A0A2T0AR63)
  (6S)-5,6,7,8-tetrahydrofolate + formate + ATP = (6R)-10-formyltetrahydrofolate + ADP + phosphate [RHEA:20221]
Member: methylenetetrahydrofolate dehydrogenase (NADP(+)) (EC 1.5.1.5); methenyltetrahydrofolate cyclohydrolase (EC 3.5.4.9). Genes: folD (CPAL_07510, A0A2T0AWU4)
  (6R)-5,10-methylene-5,6,7,8-tetrahydrofolate + NADP(+) = (6R)-5,10-methenyltetrahydrofolate + NADPH [RHEA:22812]
  (6R)-5,10-methenyltetrahydrofolate + H2O = (6R)-10-formyltetrahydrofolate + H(+) [RHEA:23700]

Pathway: tetrahydrofolate interconversion (one-carbon metabolism) in Clostridium thermopalmarium DSM 5974.
